A KEGG organism pathway
Organism: Gordonia insulae (Prokaryotes > Bacteria > Actinomycetota > Gordonia)
The steps and any description are KEGG's general ones. This genome's genes are matched to them by orthology.

[Reaction sequence 1 (genes listed for only part of it)]
Step 1: D-Glucose 1-phosphate => UDP-glucose. UTP + D-Glucose 1-phosphate <=> Diphosphate + UDP-glucose (R00289, EC 2.7.7.9). Catalysed by UTP--glucose-1-phosphate uridylyltransferase: gtaB (D7316_01801).
Step 2: UDP-glucose => Amylose. UDP-glucose + Amylose <=> UDP + Amylose (R00292, EC 2.4.1.11). Catalysed by glycogen synthase: D7316_05425.
Step 3: From the substrate of step 1: D-Glucose 1-phosphate => ADP-glucose. ATP + D-Glucose 1-phosphate <=> Diphosphate + ADP-glucose (R00948, EC 2.7.7.27). Catalysed by glucose-1-phosphate adenylyltransferase: glgC_1 (D7316_01185), glgC_2 (D7316_05384).
Step 4: ADP-glucose => Amylose. Reaction R02421. No gene is listed for this step.
Step 5: Amylose <=> Starch (R02110, EC 2.4.1.18). Catalysed by 1,4-alpha-glucan branching enzyme: glgB (D7316_00465); 1,4-alpha-glucan branching enzyme: D7316_05426.

[Reaction sequence 2 (genes listed for only part of it)]
Step 1: D-Glucose 1-phosphate => ADP-glucose. Reaction R00948 (glgC_1, glgC_2), as in step 3 of reaction sequence 1.
Step 2: ADP-glucose => Amylose. Reaction R02421. No gene is listed for this step.
Step 3: Amylose => Starch. Reaction R02110 (glgB, D7316_05426), as in step 5 of reaction sequence 1.
Step 4: Starch => Maltodextrin. Starch + n H2O <=> (n+1) Maltodextrin (R11261, EC 3.2.1.68). Catalysed by isoamylase: glgX (D7316_00313).
Step 5: Maltodextrin <=> 1-alpha-D-[(1->4)-alpha-D-Glucosyl](n-1)-alpha-D-glucopyranoside (R01824, EC 5.4.99.15). Catalysed by (1->4)-alpha-D-glucan 1-alpha-D-glucosylmutase: treY (D7316_00312).
Step 6: 1-alpha-D-[(1->4)-alpha-D-Glucosyl](n-1)-alpha-D-glucopyranoside => alpha,alpha-Trehalose. 1-alpha-D-[(1->4)-alpha-D-Glucosyl](n-1)-alpha-D-glucopyranoside + H2O <=> alpha,alpha-Trehalose + Maltodextrin (R11256, EC 3.2.1.141). Catalysed by maltooligosyltrehalose trehalohydrolase: treZ (D7316_00302).

[Reaction sequence 3]
Step 1: Starch => D-Glucose 1-phosphate. Starch + Orthophosphate <=> Amylose + D-Glucose 1-phosphate (R02111, EC 2.4.1.1). Catalysed by glycogen phosphorylase: glgP (D7316_01000); 4-alpha-glucanotransferase: malQ (D7316_05164).
Step 2: D-Glucose 1-phosphate <=> D-Glucose 6-phosphate (R08639, EC 5.4.2.2). Catalysed by phosphoglucomutase: pgm (D7316_05252).

[Further reactions]
* D-Glucose 1-phosphate => CDP-glucose. CTP + D-Glucose 1-phosphate <=> Diphosphate + CDP-glucose (R00956, EC 2.7.7.33). Catalysed by glucose-1-phosphate cytidylyltransferase: rfbF (D7316_04747).
* D-Glucose => D-Glucose 6-phosphate. ATP + D-Glucose <=> ADP + D-Glucose 6-phosphate (R00299, EC 2.7.1.2). Catalysed by glucokinase: glkA (D7316_00248).
* alpha,alpha-Trehalose => D-Glucose. alpha,alpha-Trehalose + H2O <=> 2 D-Glucose (R00010, EC 3.2.1.28). Catalysed by alpha,alpha-trehalase: D7316_00097.
* D-Glucose 6-phosphate <=> D-Fructose 6-phosphate (R00771, EC 5.3.1.9). Catalysed by glucose-6-phosphate isomerase: pgi (D7316_01880).
* UDP-glucose + D-Glucose 6-phosphate => alpha,alpha'-Trehalose 6-phosphate. UDP-glucose + alpha-D-Glucose 6-phosphate <=> UDP + alpha,alpha'-Trehalose 6-phosphate (R02737, EC 2.4.1.15). Catalysed by trehalose 6-phosphate synthase: otsA (D7316_02697).
* alpha,alpha'-Trehalose 6-phosphate => alpha,alpha-Trehalose. alpha,alpha'-Trehalose 6-phosphate + H2O <=> alpha,alpha-Trehalose + Orthophosphate (R02778, EC 3.1.3.12). Catalysed by trehalose 6-phosphate phosphatase: otsB (D7316_02698).
* D-Glucose 1-phosphate + ADP-glucose => alpha-Maltose 1-phosphate. ADP-glucose + D-Glucose 1-phosphate <=> ADP + alpha-Maltose 1-phosphate (R11530, EC 2.4.1.342). Catalysed by alpha-maltose-1-phosphate synthase: glgM_2 (D7316_05383).
* alpha-Maltose 1-phosphate => Amylose. alpha-Maltose 1-phosphate + Amylose(n) <=> Orthophosphate + Amylose(n+2) (R09994, EC 2.4.99.16). Catalysed by starch synthase (maltosyl-transferring): glgE_1 (D7316_00467).
* Cellobiose => D-Glucose. Cellobiose + H2O <=> 2 D-Glucose (R00306, EC 3.2.1.21). Catalysed by beta-glucosidase: bglB (D7316_05321); beta-glucosidase: bglA_1 (D7316_00174).
* Cellodextrin => Cellobiose + D-Glucose. Cellodextrin + (n-2) H2O <=> (n-2) D-Glucose + Cellobiose (R02887, EC 3.2.1.21). Catalysed by beta-glucosidase: bglB; beta-glucosidase: bglA_1.
* Maltose => D-Glucose. Maltose + H2O <=> 2 D-Glucose (R00028, EC 3.2.1.20). Catalysed by alpha-glucosidase: malL (D7316_00540).
* Maltose => D-Glucose + Amylose. Amylose + n D-Glucose <=> n Maltose (R05196, EC 2.4.1.25). Catalysed by 4-alpha-glucanotransferase: malQ.
* Sucrose => D-Glucose + D-Fructose. Sucrose + H2O <=> D-Fructose + D-Glucose (R00801, EC 3.2.1.20). Catalysed by alpha-glucosidase: malL.
* D-Fructose => D-Fructose 6-phosphate. ATP + D-Fructose <=> ADP + D-Fructose 6-phosphate (R00760, EC 2.7.1.4). Catalysed by fructokinase: kdgK (D7316_01953).
* beta-D-Glucoside => D-Glucose. beta-D-Glucoside + H2O <=> D-Glucose + ROH (R03527, EC 3.2.1.21). Catalysed by beta-glucosidase: bglB; beta-glucosidase: bglA_1.

The pathway described above: Starch and sucrose metabolism - Gordonia insulae
KEGG pathway gom00500
Class: Metabolism > Carbohydrate metabolism

[Modules complete in this genome]
* Glycogen biosynthesis, glucose-1P => glycogen/starch (M00854)
